Trehalose biosynthesis in Magnetospirillum molischianum DSM 120

Class: Glycan biosynthesis. Proteins placed by automatic annotation (unreviewed entries).

Member: trehalose-phosphatase (EC 3.1.3.12). Genes: otsB (PHAMO_210185, H8FQN6)
  alpha,alpha-trehalose 6-phosphate + H2O = alpha,alpha-trehalose + phosphate [RHEA:23420]
